# Cell wall organisation > cutin and suberin > export > suberin/cutin lipid exporter (DSO)

Organism: Sorghum bicolor
Source: MapMan bin assignment (PLAZA 5.0)

Genes assigned to this bin (2):
- LOC8065816 (ABC transporter G family member 11)
- LOC8082867 (ABC transporter G family member 11)

Identifier: 21.9.4.1
Parent bin: Cell wall organisation > cutin and suberin > export
